Fatty Acid Degradation in Tatlockia micdadei ATCC 33218
Subsystem of EMBL GEMs Tatlockia micdadei ATCC 33218, a genome-scale metabolic model of Tatlockia micdadei ATCC 33218. It holds 3 reactions and 3 genes.
The model file names no subsystems; reactions are grouped by the subsystem or pathway that their identifiers have in BiGG, VMH, KEGG or MetaCyc, so a group may be only a fragment of its pathway.

1. Acyl-CoA dehydrogenase (butanoyl-CoA) (ACOAD1), EC 1.3.99.2
   Crotonoyl-CoA + H+ + NADH → Butanoyl-CoA + NAD+  (cytosol)
   Genes: WP_045099572.1

2. Acyl-CoA dehydrogenase (hexanoyl-CoA) (ACOAD2), EC 1.3.1.44
   H+ + Trans-Hex-2-enoyl-CoA + NADH → Hexanoyl-CoA (n-C6:0CoA) + NAD+  (cytosol)
   Genes: WP_045099487.1 or WP_045099572.1

3. Fatty acid  CoA ligase  tetradecanoate (FACOAL140)
   ATP + CoA + Tetradecanoate (n-C14:0) → AMP + Diphosphate + Tetradecanoyl-CoA (n-C14:0CoA)  (cytosol)
   Genes: WP_074454224.1